Redox homeostasis > ascorbate-based redox regulation > ascorbate metabolism > L-galactose biosynthesis pathway > L-galactose dehydrogenase (GalDH)
Arabidopsis thaliana, MapMan bin assignment (MapMan store resource 532)

Identifier: 10.5.8.1.7
Parent bin: Redox homeostasis > ascorbate-based redox regulation > ascorbate metabolism > L-galactose biosynthesis pathway

Genes assigned to this bin (1):
- AT4G33670 (NAD(P)-linked oxidoreductase superfamily protein)
